Pathway: Phenylalanine metabolism - Pseudomonas donghuensis
KEGG pathway pdw00360
Organism: Pseudomonas donghuensis (Prokaryotes > Bacteria > other Gammaproteobacteria > Pseudomonas)
Derived from the reference map by orthology, which does not show that the pathway is active here.
Class: Metabolism > Amino acid metabolism

## Phenylacetate degradation, phenylaxetate => acetyl-CoA/succinyl-CoA (module M00878, partly present)
(1) Phenylacetic acid => Phenylacetyl-CoA. ATP + Phenylacetic acid + CoA <=> AMP + Diphosphate + Phenylacetyl-CoA (R02539, EC 6.2.1.30). Catalysed by phenylacetate-CoA ligase: BV82_1327, paaF (BV82_5056), paaF (BV82_4710).
(2) Phenylacetyl-CoA => 2-(1,2-Epoxy-1,2-dihydrophenyl)acetyl-CoA. Phenylacetyl-CoA + Oxygen + NADPH + H+ <=> 2-(1,2-Epoxy-1,2-dihydrophenyl)acetyl-CoA + H2O + NADP+ (R09838, EC 1.14.13.149). Catalysed by ring-1,2-phenylacetyl-CoA epoxidase subunit PaaA: paaA (BV82_5054); ring-1,2-phenylacetyl-CoA epoxidase subunit PaaB: paaB (BV82_5053); ring-1,2-phenylacetyl-CoA epoxidase subunit PaaC: paaC (BV82_5052); ring-1,2-phenylacetyl-CoA epoxidase subunit PaaD: paaJ (BV82_5051); ring-1,2-phenylacetyl-CoA epoxidase subunit PaaE: BV82_1326, paaK (BV82_5050).
(3) 2-(1,2-Epoxy-1,2-dihydrophenyl)acetyl-CoA <=> 2-Oxepin-2(3H)-ylideneacetyl-CoA (R09837, EC 5.3.3.18). Catalysed by 2-(1,2-epoxy-1,2-dihydrophenyl)acetyl-CoA isomerase: BV82_5123, BV82_5060.
(4) 2-Oxepin-2(3H)-ylideneacetyl-CoA => 3-Oxo-5,6-dehydrosuberyl-CoA semialdehyde. 2-Oxepin-2(3H)-ylideneacetyl-CoA + H2O <=> 3-Oxo-5,6-dehydrosuberyl-CoA semialdehyde (R09836, EC 3.3.2.12). Catalysed by oxepin-CoA hydrolase / 3-oxo-5,6-dehydrosuberyl-CoA semialdehyde dehydrogenase: paaZ (BV82_5046).
(5) 3-Oxo-5,6-dehydrosuberyl-CoA semialdehyde => 3-Oxo-5,6-dehydrosuberyl-CoA. 3-Oxo-5,6-dehydrosuberyl-CoA semialdehyde + NADP+ + H2O <=> 3-Oxo-5,6-dehydrosuberyl-CoA + NADPH + H+ (R09820, EC 1.2.1.91). Catalysed by oxepin-CoA hydrolase / 3-oxo-5,6-dehydrosuberyl-CoA semialdehyde dehydrogenase: paaZ.
(6) 3-Oxo-5,6-dehydrosuberyl-CoA => 5-Carboxy-2-pentenoyl-CoA. 3-Oxo-5,6-dehydrosuberyl-CoA + CoA <=> 5-Carboxy-2-pentenoyl-CoA + Acetyl-CoA (R09839, EC 2.3.1.223). Catalysed by 2-(1,2-epoxy-1,2-dihydrophenyl)acetyl-CoA isomerase: BV82_5123, BV82_5060.
(7) 5-Carboxy-2-pentenoyl-CoA => (3S)-3-Hydroxyadipyl-CoA. 5-Carboxy-2-pentenoyl-CoA + H2O <=> (3S)-3-Hydroxyadipyl-CoA (R06942, EC 4.2.1.17). Catalysed by enoyl-CoA hydratase: BV82_5061, BV82_1127.
(8) (3S)-3-Hydroxyadipyl-CoA => 3-Oxoadipyl-CoA. (3S)-3-Hydroxyadipyl-CoA + NAD+ <=> 3-Oxoadipyl-CoA + NADH + H+ (R06941, EC 1.1.1.157). Catalysed by 3-hydroxybutyryl-CoA dehydrogenase: BV82_3194, paaC (BV82_5059).
(9) 3-Oxoadipyl-CoA => Succinyl-CoA. Reaction R00829. No gene is listed for this step.

## Further reactions
* Phenylacetyl-CoA => Phenylacetic acid. Phenylacetyl-CoA + H2O <=> Phenylacetic acid + CoA (R09840, EC 3.1.2.-). Catalysed by acyl-CoA thioesterase: paaI (BV82_5058).
* Phenylpyruvate <=> L-Phenylalanine. L-Phenylalanine + 2-Oxoglutarate <=> Phenylpyruvate + L-Glutamate (R00694, EC 2.6.1.1, 2.6.1.57, 2.6.1.9). Catalysed by aspartate aminotransferase: BV82_0795; histidinol-phosphate aminotransferase: BV82_0347; aromatic-amino-acid transaminase: BV82_3162, BV82_4042.
* D-Phenylalanine => Phenylpyruvate. D-Phenylalanine + H2O + Quinone <=> Phenylpyruvate + Ammonia + Hydroquinone (R01374, EC 1.4.5.1). Catalysed by D-amino-acid dehydrogenase: dadA (BV82_2153), BV82_0931.
* Phenylpyruvate => 2-Hydroxyphenylacetate. Phenylpyruvate + Oxygen <=> 2-Hydroxyphenylacetate + CO2 (R01372, EC 1.13.11.27). Catalysed by 4-hydroxyphenylpyruvate dioxygenase: hppD (BV82_2043).
* Phenylacetaldehyde <=> Phenylacetic acid. Phenylacetaldehyde + NAD+ + H2O <=> Phenylacetic acid + NADH + H+ (R02536, EC 1.2.1.39). Catalysed by phenylacetaldehyde dehydrogenase: BV82_0152, BV82_1420.
* L-Phenylalanine => 2-Phenylacetamide. L-Phenylalanine + Oxygen <=> 2-Phenylacetamide + CO2 + H2O (R00690, EC 1.13.12.9). Catalysed by phenylalanine 2-monooxygenase: BV82_3963.
* 2-Phenylacetamide => Phenylacetic acid. 2-Phenylacetamide + H2O <=> Phenylacetic acid + Ammonia (R02540, EC 3.5.1.4). Catalysed by amidase: BV82_3501, BV82_4348.
* L-Phenylalanine => N-Acetyl-L-phenylalanine. Acetyl-CoA + L-Phenylalanine <=> CoA + N-Acetyl-L-phenylalanine (R00693, EC 2.3.1.53). Catalysed by L-phenylalanine/L-methionine N-acetyltransferase: BV82_3725.
* L-Phenylalanine => 2-Phenylacetamide. L-Phenylalanine + Oxygen <=> 2-Phenylacetamide + CO2 (R00698, EC 1.11.1.21). Catalysed by catalase-peroxidase: katG (BV82_3506).
* L-Phenylalanine => Phenethylamine. L-Phenylalanine <=> Phenethylamine + CO2 (R00699, EC 4.1.1.28). Catalysed by aromatic-L-amino-acid/L-tryptophan decarboxylase: BV82_1422.
* Phenethylamine <=> Phenylacetaldehyde. Phenethylamine + Oxygen + H2O <=> Phenylacetaldehyde + Ammonia + Hydrogen peroxide (R02613, EC 1.4.3.4). Catalysed by monoamine oxidase: BV82_2682.
* L-Phenylalanine => L-Tyrosine. Tetrahydrobiopterin + L-Phenylalanine + Oxygen <=> Dihydrobiopterin + L-Tyrosine + H2O (R01795, EC 1.14.16.1). Catalysed by phenylalanine-4-hydroxylase: BV82_0797.
